Organism: Arabidopsis thaliana
Source: MapMan bin assignment (MapMan store resource 532)

Genes assigned to this bin (1):
- AT2G16860 (GCIP-interacting family protein)

MapMan bin: RNA processing > pre-RNA splicing > spliceosome-associated non-snRNP MOS4-associated complex (MAC) > associated components > component SYF2
Identifier: 16.1.3.2.7
Parent bin: RNA processing > pre-RNA splicing > spliceosome-associated non-snRNP MOS4-associated complex (MAC) > associated components
